Chorismate biosynthesis in Corynebacterium silvaticum

Class: Metabolic intermediate biosynthesis. Proteins placed by automatic annotation (unreviewed entries).

Sub-pathway: chorismate from D-erythrose 4-phosphate and phosphoenolpyruvate
Step 1 of 7: 3-deoxy-7-phosphoheptulonate synthase (EC 2.5.1.54). Genes: CBE74_08295 (A0A7U5K8W8)
  D-erythrose 4-phosphate + phosphoenolpyruvate + H2O = 7-phospho-2-dehydro-3-deoxy-D-arabino-heptonate + phosphate [RHEA:14717]
Step 2 of 7: 3-dehydroquinate synthase (EC 4.2.3.4). Genes: aroB (CBE74_06770, A0A7Y4LG84)
  7-phospho-2-dehydro-3-deoxy-D-arabino-heptonate = 3-dehydroquinate + phosphate [RHEA:21968]
Step 3 of 7: 3-dehydroquinate dehydratase (EC 4.2.1.10). Genes: aroQ (CBE74_06765, A0A7Y4LG80)
  3-dehydroquinate = 3-dehydroshikimate + H2O [RHEA:21096]
Step 4 of 7: shikimate dehydrogenase (NADP(+)) (EC 1.1.1.25). Genes: CBE74_06790 (A0A7Y4P970)
  shikimate + NADP(+) = 3-dehydroshikimate + NADPH + H(+) [RHEA:17737]
Step 5 of 7: shikimate kinase (EC 2.7.1.71). Genes: aroK (CBE74_06775, A0A7Y4LG92)
  shikimate + ATP = 3-phosphoshikimate + ADP + H(+) [RHEA:13121]
Step 6 of 7: 3-phosphoshikimate 1-carboxyvinyltransferase (EC 2.5.1.19). Genes: aroA (CBE74_03150, A0A7Y4P986)
  3-phosphoshikimate + phosphoenolpyruvate = 5-O-(1-carboxyvinyl)-3-phosphoshikimate + phosphate [RHEA:21256]
Step 7 of 7: chorismate synthase (EC 4.2.3.5). Genes: aroC (CBE74_06780, A0A7Y4P7V0)
  5-O-(1-carboxyvinyl)-3-phosphoshikimate = chorismate + phosphate [RHEA:21020]
